EMBL GEMs Cnuella takakiae RG1 1: Transport, Inner Membrane
Organism: Cnuella takakiae RG1 1
102 reactions and 30 genes.
The model file names no subsystems; reactions are grouped by the subsystem or pathway that their identifiers have in BiGG, VMH, KEGG or MetaCyc, so a group may be only a fragment of its pathway.

1. 1,2 diacylglycerol transport via flipping (periplasm to cytoplasm, n-C12:0)
   1,2-Diacyl-sn-glycerol (didodecanoyl, n-C12:0) [periplasm] → 1,2-Diacyl-sn-glycerol (didodecanoyl, n-C12:0) [cytosol]

2. 1,2 diacylglycerol transport via flipping (periplasm to cytoplasm, n-C14:0)
   1,2-Diacyl-sn-glycerol (ditetradecanoyl, n-C14:0) [periplasm] → 1,2-Diacyl-sn-glycerol (ditetradecanoyl, n-C14:0) [cytosol]

3. 1,2 diacylglycerol transport via flipping (periplasm to cytoplasm, n-C16:1)
   1,2-Diacyl-sn-glycerol (dihexadec-9-enoyl, n-C16:1) [periplasm] → 1,2-Diacyl-sn-glycerol (dihexadec-9-enoyl, n-C16:1) [cytosol]

4. 1,2 diacylglycerol transport via flipping (periplasm to cytoplasm, n-C18:0)
   1,2-Diacyl-sn-glycerol (dioctadecanoyl, n-C18:0) [periplasm] → 1,2-Diacyl-sn-glycerol (dioctadecanoyl, n-C18:0) [cytosol]

5. 1,2 diacylglycerol transport via flipping (periplasm to cytoplasm, n-C18:1)
   1,2-Diacyl-sn-glycerol (dioctadec-11-enoyl, n-C18:1) [periplasm] → 1,2-Diacyl-sn-glycerol (dioctadec-11-enoyl, n-C18:1) [cytosol]

6. 1,4-alpha-D-glucan transport via ABC system (periplasm)
   ATP [cytosol] + H2O [cytosol] + 1,4-alpha-D-glucan [periplasm] → 1,4-alpha-D-glucan [cytosol] + ADP [cytosol] + H+ [cytosol] + Phosphate [cytosol]

7. 4 hydroxyphenylacetate transport in via proton symport periplasm
   H+ [periplasm] + 4-Hydroxyphenylacetate [periplasm] → H+ [cytosol] + 4-Hydroxyphenylacetate [cytosol]
   Genes: WP_073043786.1

8. 5-Dehydro-D-gluconate transport via proton symport, reversible (periplasm)
   5-Dehydro-D-gluconate [periplasm] + H+ [periplasm] ⇌ 5-Dehydro-D-gluconate [cytosol] + H+ [cytosol]
   Genes: WP_073041343.1

9. Acetate reversible transport via proton symport (periplasm)
   Acetate [periplasm] + H+ [periplasm] ⇌ Acetate [cytosol] + H+ [cytosol]
   Genes: WP_073043228.1

10. Adenine transport via proton symport (reversible) (periplasm)
   Adenine [periplasm] + H+ [periplasm] ⇌ Adenine [cytosol] + H+ [cytosol]
   Genes: WP_073043970.1

11. Adenosine transport in via proton symport (periplasm)
   Adenosine [periplasm] + H+ [periplasm] ⇌ Adenosine [cytosol] + H+ [cytosol]
   Genes: WP_073046444.1

12. Arsenite transporter via sodium antiport (periplasm)
   Arsenite [cytosol] + Sodium [periplasm] → Sodium [cytosol] + Arsenite [periplasm]
   Genes: WP_073043253.1

13. Aspartate transport via proton symport (2 H) (periplasm)
   L-Aspartate [periplasm] + 2 H+ [periplasm] → L-Aspartate [cytosol] + 2 H+ [cytosol]
   Genes: WP_073043228.1

14. L-aspartate transport in via proton symport (periplasm)
   L-Aspartate [periplasm] + H+ [periplasm] → L-Aspartate [cytosol] + H+ [cytosol]
   Genes: WP_073043228.1

15. Butanol transport via proton symport (periplasm)
   H+ [periplasm] + Butanol [periplasm] ⇌ H+ [cytosol] + Butanol [cytosol]

16. Butanesulfonate transport via ABC system (periplasm)
   ATP [cytosol] + H2O [cytosol] + Butanesulfonate [periplasm] → ADP [cytosol] + Butanesulfonate [cytosol] + H+ [cytosol] + Phosphate [cytosol]

17. Benzoate transport in via proton symport (periplasm)
   H+ [periplasm] + Benzoate [periplasm] → H+ [cytosol] + Benzoate [cytosol]
   Genes: WP_073043228.1

18. CO2 transporter via diffusion (periplasm)
   CO2 [periplasm] ⇌ CO2 [cytosol]
   Genes: none (spontaneous)

19. L-carnitine outward transport (H+ antiport)
   L-Carnitine [periplasm] + H+ [periplasm] ⇌ L-Carnitine [cytosol] + H+ [cytosol]
   Genes: WP_073048294.1

20. Cytidine transport in via proton symport (periplasm)
   Cytidine [periplasm] + H+ [periplasm] ⇌ Cytidine [cytosol] + H+ [cytosol]
   Genes: WP_073046444.1

21. Deoxyadenosine transport in via proton symport (periplasm)
   Deoxyadenosine [periplasm] + H+ [periplasm] → Deoxyadenosine [cytosol] + H+ [cytosol]
   Genes: WP_073046444.1

22. D-arabinose transport via proton antiport (periplasm)
   H+ [periplasm] + D Arabinose [cytosol] → H+ [cytosol] + D Arabinose [periplasm]
   Genes: WP_073041713.1

23. Deoxycytidine transport in via proton symport (periplasm)
   Deoxycytidine [periplasm] + H+ [periplasm] → Deoxycytidine [cytosol] + H+ [cytosol]
   Genes: WP_073046444.1

24. Deoxyguanosine transport in via proton symport (periplasm)
   Deoxyguanosine [periplasm] + H+ [periplasm] → Deoxyguanosine [cytosol] + H+ [cytosol]
   Genes: WP_073046444.1

25. Deoxyinosine transport in via proton symport (periplasm)
   Deoxyinosine [periplasm] + H+ [periplasm] → Deoxyinosine [cytosol] + H+ [cytosol]
   Genes: WP_073046444.1

26. Deoxyuridine transport in via proton symport (periplasm)
   Deoxyuridine [periplasm] + H+ [periplasm] → Deoxyuridine [cytosol] + H+ [cytosol]
   Genes: WP_073046444.1

27. Ethanesulfonate transport via ABC system (periplasm)
   ATP [cytosol] + H2O [cytosol] + Ethanesulfonate [periplasm] → ADP [cytosol] + Ethanesulfonate [cytosol] + H+ [cytosol] + Phosphate [cytosol]

28. Ethanol reversible transport via diffusion (periplasm)
   Ethanol [periplasm] ⇌ Ethanol [cytosol]
   Genes: none (spontaneous)

29. Enterochelin transport2 via ABC system periplasm
   ATP [cytosol] + Enterochelin [cytosol] + H2O [cytosol] → ADP [cytosol] + H+ [cytosol] + Phosphate [cytosol] + Enterochelin [periplasm]
   Genes: WP_073044302.1 or WP_073044469.1

30. L-fucose transport via proton symport (periplasm)
   L-Fucose [periplasm] + H+ [periplasm] ⇌ L-Fucose [cytosol] + H+ [cytosol]
   Genes: WP_073039319.1

31. Fumarate transport via proton symport (2 H) (periplasm)
   Fumarate [periplasm] + 2 H+ [periplasm] → Fumarate [cytosol] + 2 H+ [cytosol]
   Genes: WP_073043228.1

32. Sn-glycerol-3-phosphoethanolamine transport via ABC system (periplasm)
   ATP [cytosol] + H2O [cytosol] + Sn-Glycero-3-phosphoethanolamine [periplasm] → ADP [cytosol] + Sn-Glycero-3-phosphoethanolamine [cytosol] + H+ [cytosol] + Phosphate [cytosol]

33. Sn-glycerol-3-phosphoglycerol transport via ABC system (periplasm)
   ATP [cytosol] + H2O [cytosol] + Glycerophosphoglycerol [periplasm] → ADP [cytosol] + Glycerophosphoglycerol [cytosol] + H+ [cytosol] + Phosphate [cytosol]

34. D-galacturonate transport via proton symport, reversible (periplasm)
   D-Galacturonate [periplasm] + H+ [periplasm] ⇌ D-Galacturonate [cytosol] + H+ [cytosol]
   Genes: WP_073042277.1

35. D-gluconate transport via proton symport, reversible (periplasm)
   D-Gluconate [periplasm] + H+ [periplasm] ⇌ D-Gluconate [cytosol] + H+ [cytosol]
   Genes: WP_073039443.1 or WP_073041343.1

36. D-glucose transport in via proton symport (periplasm)
   D-Glucose [periplasm] + H+ [periplasm] → D-Glucose [cytosol] + H+ [cytosol]
   Genes: WP_073039212.1

37. D-glucuronate transport via proton symport, reversible (periplasm)
   D-Glucuronate [periplasm] + H+ [periplasm] ⇌ D-Glucuronate [cytosol] + H+ [cytosol]
   Genes: WP_073042277.1

38. L-glutamate transport via proton symport, reversible (periplasm)
   L-Glutamate [periplasm] + H+ [periplasm] ⇌ L-Glutamate [cytosol] + H+ [cytosol]
   Genes: WP_073043228.1

39. Na+/glutamate symport (periplasm)
   L-Glutamate [periplasm] + Sodium [periplasm] → L-Glutamate [cytosol] + Sodium [cytosol]
   Genes: WP_073043331.1

40. Glycerol-3-phosphate : phosphate antiporter (periplasm)
   Phosphate [cytosol] + Glycerol 3-phosphate [periplasm] → Glycerol 3-phosphate [cytosol] + Phosphate [periplasm]

41. Glycerol transport via channel (periplasm)
   Glycerol [cytosol] ⇌ Glycerol [periplasm]
   Genes: none (spontaneous)

42. Guanosine transport in via proton symport (periplasm)
   Guanosine [periplasm] + H+ [periplasm] → Guanosine [cytosol] + H+ [cytosol]
   Genes: WP_073046444.1

43. Glutathione export via ABC system (cytoplasm to periplasm)
   ATP [cytosol] + Reduced glutathione [cytosol] + H2O [cytosol] → ADP [cytosol] + H+ [cytosol] + Phosphate [cytosol] + Reduced glutathione [periplasm]
   Genes: WP_073041438.1

44. H2O transport via diffusion (periplasm)
   H2O [periplasm] ⇌ H2O [cytosol]
   Genes: none (spontaneous)

45. Hydrogen transport diffusion (periplasm)
   H2 [periplasm] ⇌ H2 [cytosol]
   Genes: none (spontaneous)

46. L-idonate transport via proton symport, reversible (periplasm), EC 3.6.3
   H+ [periplasm] + L-Idonate [periplasm] ⇌ H+ [cytosol] + L-Idonate [cytosol]
   Genes: WP_073041343.1

47. Na+/myo-inositol symporter (periplasm)
   Myo-Inositol [periplasm] + Sodium [periplasm] → Myo-Inositol [cytosol] + Sodium [cytosol]
   Genes: WP_073042783.1

48. Inosine transport in via proton symport (periplasm)
   H+ [periplasm] + Inosine [periplasm] ⇌ H+ [cytosol] + Inosine [cytosol]
   Genes: WP_073046444.1

49. Isethionate transport via ABC system (periplasm)
   ATP [cytosol] + H2O [cytosol] + Isethionic acid [periplasm] → ADP [cytosol] + H+ [cytosol] + Isethionic acid [cytosol] + Phosphate [cytosol]

50. KDO(2)-lipid IV A transport via ABC system (periplasm)
   ATP [cytosol] + H2O [cytosol] + KDO(2)-lipid IV(A) [cytosol] → ADP [cytosol] + H+ [cytosol] + Phosphate [cytosol] + KDO(2)-lipid IV(A) [periplasm]
   Genes: WP_073047161.1 or WP_073048608.1

51. L-Lyxose transport via proton symport (periplasm)
   H+ [periplasm] + L-Lyxose [periplasm] → H+ [cytosol] + L-Lyxose [cytosol]
   Genes: WP_073044641.1

52. Malate transport via proton symport (2 H) (periplasm)
   2 H+ [periplasm] + L-Malate [periplasm] → 2 H+ [cytosol] + L-Malate [cytosol]
   Genes: WP_073043228.1

53. Melibiose transport in via symport (periplasm)
   H+ [periplasm] + Melibiose [periplasm] → H+ [cytosol] + Melibiose [cytosol]

54. Methanol reversible transport via diffusion (periplasm)
   Methanol [periplasm] ⇌ Methanol [cytosol]
   Genes: none (spontaneous)

55. Ammonium transport out via K+ antiport (periplasm)
   Potassium [cytosol] + Ammonium [periplasm] → Ammonium [cytosol] + Potassium [periplasm]
   Genes: WP_073042164.1

56. Nitrate transport in via proton symport (periplasm)
   H+ [periplasm] + Nitrate [periplasm] → H+ [cytosol] + Nitrate [cytosol]

57. Oxalate:Formate antiporter (periplasm)
   Formate [cytosol] + Oxalate [periplasm] ⇌ Oxalate [cytosol] + Formate [periplasm]

58. Phosphatidate transport via ABC system (n-C12:0, periplasm)
   ATP [cytosol] + H2O [cytosol] + 1,2-didodecanoyl-sn-glycerol 3-phosphate [cytosol] → ADP [cytosol] + H+ [cytosol] + Phosphate [cytosol] + 1,2-didodecanoyl-sn-glycerol 3-phosphate [periplasm]
   Genes: WP_073047161.1 or WP_073048608.1

59. Phosphatidate transport via ABC system (n-C14:0, periplasm)
   ATP [cytosol] + H2O [cytosol] + 1,2-ditetradecanoyl-sn-glycerol 3-phosphate [cytosol] → ADP [cytosol] + H+ [cytosol] + Phosphate [cytosol] + 1,2-ditetradecanoyl-sn-glycerol 3-phosphate [periplasm]
   Genes: WP_073047161.1 or WP_073048608.1

60. Phosphatidate transport via ABC system (n-C14:1, periplasm)
   ATP [cytosol] + H2O [cytosol] + 1,2-ditetradec-7-enoyl-sn-glycerol 3-phosphate [cytosol] → ADP [cytosol] + H+ [cytosol] + Phosphate [cytosol] + 1,2-ditetradec-7-enoyl-sn-glycerol 3-phosphate [periplasm]
   Genes: WP_073047161.1 or WP_073048608.1

61. Phosphatidate transport via ABC system (n-C16:0, periplasm)
   ATP [cytosol] + H2O [cytosol] + 1,2-dihexadecanoyl-sn-glycerol 3-phosphate [cytosol] → ADP [cytosol] + H+ [cytosol] + Phosphate [cytosol] + 1,2-dihexadecanoyl-sn-glycerol 3-phosphate [periplasm]
   Genes: WP_073047161.1 or WP_073048608.1

62. Phosphatidate transport via ABC system (n-C16:1, periplasm)
   ATP [cytosol] + H2O [cytosol] + 1,2-dihexadec-9-enoyl-sn-glycerol 3-phosphate [cytosol] → ADP [cytosol] + H+ [cytosol] + Phosphate [cytosol] + 1,2-dihexadec-9-enoyl-sn-glycerol 3-phosphate [periplasm]
   Genes: WP_073047161.1 or WP_073048608.1

63. Phosphatidate transport via ABC system (n-C18:0, periplasm)
   ATP [cytosol] + H2O [cytosol] + 1,2-dioctadecanoyl-sn-glycerol 3-phosphate [cytosol] → ADP [cytosol] + H+ [cytosol] + Phosphate [cytosol] + 1,2-dioctadecanoyl-sn-glycerol 3-phosphate [periplasm]
   Genes: WP_073047161.1 or WP_073048608.1

64. Phosphatidate transport via ABC system (n-C18:1, periplasm)
   ATP [cytosol] + H2O [cytosol] + 1,2-dioctadec-11-enoyl-sn-glycerol 3-phosphate [cytosol] → ADP [cytosol] + H+ [cytosol] + Phosphate [cytosol] + 1,2-dioctadec-11-enoyl-sn-glycerol 3-phosphate [periplasm]
   Genes: WP_073047161.1 or WP_073048608.1

65. Phenylacetic acid transport via sodium symport MSF
   Sodium [periplasm] + Phenylacetic acid [periplasm] ⇌ Sodium [cytosol] + Phenylacetic acid [cytosol]

66. Phosphatidylethanolamine transport via ABC system (n-C12:0, periplasm)
   ATP [cytosol] + H2O [cytosol] + Phosphatidylethanolamine (didodecanoyl, n-C12:0) [cytosol] → ADP [cytosol] + H+ [cytosol] + Phosphate [cytosol] + Phosphatidylethanolamine (didodecanoyl, n-C12:0) [periplasm]
   Genes: WP_073047161.1 or WP_073048608.1

67. Phosphatidylethanolamine transport via ABC system (n-C14:0, periplasm)
   ATP [cytosol] + H2O [cytosol] + Phosphatidylethanolamine (ditetradecanoyl, n-C14:0) [cytosol] → ADP [cytosol] + H+ [cytosol] + Phosphate [cytosol] + Phosphatidylethanolamine (ditetradecanoyl, n-C14:0) [periplasm]
   Genes: WP_073047161.1 or WP_073048608.1

68. Phosphatidylethanolamine transport via ABC system (n-C14:1, periplasm)
   ATP [cytosol] + H2O [cytosol] + Phosphatidylethanolamine (ditetradec-7-enoyl, n-C14:1) [cytosol] → ADP [cytosol] + H+ [cytosol] + Phosphate [cytosol] + Phosphatidylethanolamine (ditetradec-7-enoyl, n-C14:1) [periplasm]
   Genes: WP_073047161.1 or WP_073048608.1

69. Phosphatidylethanolamine transport via ABC system (n-C16:0, periplasm)
   ATP [cytosol] + H2O [cytosol] + Phosphatidylethanolamine (dihexadecanoyl, n-C16:0) [cytosol] → ADP [cytosol] + H+ [cytosol] + Phosphate [cytosol] + Phosphatidylethanolamine (dihexadecanoyl, n-C16:0) [periplasm]
   Genes: WP_073047161.1 or WP_073048608.1

70. Phosphatidylethanolamine transport via ABC system (n-C16:1, periplasm)
   ATP [cytosol] + H2O [cytosol] + Phosphatidylethanolamine (dihexadec-9enoyl, n-C16:1) [cytosol] → ADP [cytosol] + H+ [cytosol] + Phosphate [cytosol] + Phosphatidylethanolamine (dihexadec-9enoyl, n-C16:1) [periplasm]
   Genes: WP_073047161.1 or WP_073048608.1

71. Phosphatidylethanolamine transport via ABC system (n-C18:0, periplasm)
   ATP [cytosol] + H2O [cytosol] + Phosphatidylethanolamine (dioctadecanoyl, n-C18:0) [cytosol] → ADP [cytosol] + H+ [cytosol] + Phosphate [cytosol] + Phosphatidylethanolamine (dioctadecanoyl, n-C18:0) [periplasm]
   Genes: WP_073047161.1 or WP_073048608.1

72. Phosphatidylethanolamine transport via ABC system (n-C18:1, periplasm)
   ATP [cytosol] + H2O [cytosol] + Phosphatidylethanolamine (dioctadec-11-enoyl, n-C18:1) [cytosol] → ADP [cytosol] + H+ [cytosol] + Phosphate [cytosol] + Phosphatidylethanolamine (dioctadec-11-enoyl, n-C18:1) [periplasm]
   Genes: WP_073047161.1 or WP_073048608.1

73. Phosphatidylglycerol transport via ABC system (n-C12:0, periplasm)
   ATP [cytosol] + H2O [cytosol] + Phosphatidylglycerol (didodecanoyl, n-C12:0) [cytosol] → ADP [cytosol] + H+ [cytosol] + Phosphate [cytosol] + Phosphatidylglycerol (didodecanoyl, n-C12:0) [periplasm]
   Genes: WP_073047161.1 or WP_073048608.1

74. Phosphatidylglycerol transport via ABC system (n-C14:0, periplasm)
   ATP [cytosol] + H2O [cytosol] + Phosphatidylglycerol (ditetradecanoyl, n-C14:0) [cytosol] → ADP [cytosol] + H+ [cytosol] + Phosphate [cytosol] + Phosphatidylglycerol (ditetradecanoyl, n-C14:0) [periplasm]
   Genes: WP_073047161.1 or WP_073048608.1

75. Phosphatidylglycerol transport via ABC system (n-C14:1, periplasm)
   ATP [cytosol] + H2O [cytosol] + Phosphatidylglycerol (ditetradec-7-enoyl, n-C14:1) [cytosol] → ADP [cytosol] + H+ [cytosol] + Phosphate [cytosol] + Phosphatidylglycerol (ditetradec-7-enoyl, n-C14:1) [periplasm]
   Genes: WP_073047161.1 or WP_073048608.1

76. Phosphatidylglycerol transport via ABC system (n-C16:0, periplasm)
   ATP [cytosol] + H2O [cytosol] + Phosphatidylglycerol (dihexadecanoyl, n-C16:0) [cytosol] → ADP [cytosol] + H+ [cytosol] + Phosphate [cytosol] + Phosphatidylglycerol (dihexadecanoyl, n-C16:0) [periplasm]
   Genes: WP_073047161.1 or WP_073048608.1

77. Phosphatidylglycerol transport via ABC system (n-C16:1, periplasm)
   ATP [cytosol] + H2O [cytosol] + Phosphatidylglycerol (dihexadec-9-enoyl, n-C16:1) [cytosol] → ADP [cytosol] + H+ [cytosol] + Phosphate [cytosol] + Phosphatidylglycerol (dihexadec-9-enoyl, n-C16:1) [periplasm]
   Genes: WP_073047161.1 or WP_073048608.1

78. Phosphatidylglycerol transport via ABC system (n-C18:0, periplasm)
   ATP [cytosol] + H2O [cytosol] + Phosphatidylglycerol (dioctadecanoyl, n-C18:0) [cytosol] → ADP [cytosol] + H+ [cytosol] + Phosphate [cytosol] + Phosphatidylglycerol (dioctadecanoyl, n-C18:0) [periplasm]
   Genes: WP_073047161.1 or WP_073048608.1

79. Phosphatidylglycerol transport via ABC system (n-C18:1, periplasm)
   ATP [cytosol] + H2O [cytosol] + Phosphatidylglycerol (dioctadec-11-enoyl, n-C18:1) [cytosol] → ADP [cytosol] + H+ [cytosol] + Phosphate [cytosol] + Phosphatidylglycerol (dioctadec-11-enoyl, n-C18:1) [periplasm]
   Genes: WP_073047161.1 or WP_073048608.1

80. Protoheme transport via ABC system (periplasm), EC 3.6.3.41
   ATP [cytosol] + H2O [cytosol] + Protoheme [cytosol] → ADP [cytosol] + H+ [cytosol] + Phosphate [cytosol] + Protoheme [periplasm]
   Genes: WP_073041257.1 and WP_073041266.1 and WP_073045704.1

81. Inorganic diphosphatase (one proton translocation) (periplasm), EC 3.6.1.1
   H2O [cytosol] + Diphosphate [cytosol] → 2 Phosphate [cytosol] + H+ [periplasm]
   Genes: WP_073046294.1

82. Na+/Propionate symporter (periplasm)
   Sodium [periplasm] + Propionate (n-C3:0) [periplasm] → Sodium [cytosol] + Propionate (n-C3:0) [cytosol]

83. L-proline reversible transport via proton symport (periplasm)
   H+ [periplasm] + L-Proline [periplasm] ⇌ H+ [cytosol] + L-Proline [cytosol]
   Genes: WP_073048294.1

84. L-rhamnose transport via proton symport (periplasm)
   H+ [periplasm] + L-Rhamnose [periplasm] → H+ [cytosol] + L-Rhamnose [cytosol]
   Genes: WP_073044641.1

85. Salmochelin S4 transport via ABC system periplasm
   ATP [cytosol] + H2O [cytosol] + Salmochelin-S4 [cytosol] → ADP [cytosol] + H+ [cytosol] + Phosphate [cytosol] + Salmochelin-S4 [periplasm]
   Genes: WP_073044302.1 or WP_073044469.1

86. Shikimate transport in via proton symport (periplasm)
   H+ [periplasm] + Shikimate [periplasm] → H+ [cytosol] + Shikimate [cytosol]
   Genes: WP_073048294.1

87. Sulfoacetate transport via ABC system (periplasm)
   ATP [cytosol] + H2O [cytosol] + Sulfoacetate [periplasm] → ADP [cytosol] + H+ [cytosol] + Phosphate [cytosol] + Sulfoacetate [cytosol]

88. D Tartrate facilitated transport periplasm
   D-tartrate [periplasm] ⇌ D-tartrate [cytosol]

89. Taurine transport via ABC system (periplasm), EC 3.6.3.36
   ATP [cytosol] + H2O [cytosol] + Taurine [periplasm] → ADP [cytosol] + H+ [cytosol] + Phosphate [cytosol] + Taurine [cytosol]

90. Thymidine transport in via proton symport (periplasm)
   H+ [periplasm] + Thymidine [periplasm] ⇌ H+ [cytosol] + Thymidine [cytosol]
   Genes: WP_073046444.1

91. Trehalose transport via PEP:Pyr PTS (periplasm), EC 2.7.1.69
   Phosphoenolpyruvate [cytosol] + Trehalose [periplasm] → Pyruvate [cytosol] + Alpha,alpha'-Trehalose 6-phosphate [cytosol]

92. Uridine transport in via proton symport (periplasm)
   H+ [periplasm] + Uridine [periplasm] ⇌ H+ [cytosol] + Uridine [cytosol]
   Genes: WP_073046444.1

93. Xanthosine transport via proton symport (periplasm)
   H+ [periplasm] + Xanthosine [periplasm] ⇌ H+ [cytosol] + Xanthosine [cytosol]
   Genes: WP_073046444.1

94. D-xylose transport in via proton symport (periplasm)
   H+ [periplasm] + D-Xylose [periplasm] → H+ [cytosol] + D-Xylose [cytosol]
   Genes: WP_073039212.1

95. Arsenate reversible transport via symport (periplasm)
   H+ [periplasm] + Arsenate [periplasm] ⇌ Arsenate [cytosol] + H+ [cytosol]
   Genes: WP_073048588.1

96. Arsenate transporter via sodium antiport (periplasm)
   Arsenate [cytosol] + Sodium [periplasm] → Sodium [cytosol] + Arsenate [periplasm]
   Genes: WP_073043253.1

97. D-carnitine outward transport (H+ antiport)
   D-Carnitine [periplasm] + H+ [periplasm] ⇌ D-Carnitine [cytosol] + H+ [cytosol]
   Genes: WP_073048294.1

98. L-carnitine/D-carnitine antiporter (periplasm)
   D-Carnitine [cytosol] + L-Carnitine [periplasm] → L-Carnitine [cytosol] + D-Carnitine [periplasm]

99. Indole transport via proton symport, irreversible (periplasm)
   H+ [cytosol] + Indole [cytosol] → H+ [periplasm] + Indole [periplasm]
   Genes: WP_073039236.1 or WP_073041292.1 or (WP_073039236.1 and WP_073043811.1) or (WP_073039236.1 and WP_073043811.1 and WP_073044056.1)

100. Indole transport via proton symport, reversible (periplasm)
   H+ [periplasm] + Indole [periplasm] ⇌ H+ [cytosol] + Indole [cytosol]

101. Succinate transport via proton symport (2 H) (periplasm)
   2 H+ [periplasm] + Succinate [periplasm] → 2 H+ [cytosol] + Succinate [cytosol]
   Genes: WP_073043228.1

102. Succinate transport out via proton antiport (periplasm)
   Succinate [cytosol] + H+ [periplasm] → H+ [cytosol] + Succinate [periplasm]

Genes: WP_073043786.1, WP_073041343.1, WP_073043228.1, WP_073043970.1, WP_073046444.1, WP_073043253.1, WP_073048588.1, WP_073048294.1, WP_073041713.1, WP_073044302.1, WP_073044469.1, WP_073039319.1, WP_073042277.1, WP_073039443.1, WP_073039212.1, WP_073043331.1, WP_073041438.1, WP_073039236.1, WP_073041292.1, WP_073043811.1, WP_073044056.1, WP_073042783.1, WP_073047161.1, WP_073048608.1, WP_073044641.1, WP_073042164.1, WP_073041257.1, WP_073041266.1, WP_073045704.1, WP_073046294.1